# Toluene degradation - Ensifer canadensis
KEGG pathway ecaa00623
Organism: Ensifer canadensis (Prokaryotes > Bacteria > Alphaproteobacteria > Ensifer)
Genes are placed on KEGG's reference pathway by orthology. The organism may not use every step.
Class: Metabolism > Xenobiotics biodegradation and metabolism

Reactions:
- 3-Chloro-2-methyldienelactone => 3-Chloro-2-methylmaleylacetate. 3-Chloro-2-methyldienelactone + H2O <=> 3-Chloro-2-methylmaleylacetate (R09220, EC 3.1.1.45). Catalysed by carboxymethylenebutenolidase: J3R84_02050.
- 2-Chloro-5-methyl-cis-dienelactone => 2-Chloro-5-methylmaleylacetate. 2-Chloro-5-methyl-cis-dienelactone + H2O <=> 2-Chloro-5-methylmaleylacetate (R09222, EC 3.1.1.45). Catalysed by carboxymethylenebutenolidase: J3R84_02050.
- 2-Chloro-5-methylmaleylacetate => 5-Methylmaleylacetate. 2-Chloro-5-methylmaleylacetate + NADH + H+ <=> 5-Methylmaleylacetate + NAD+ + Hydrochloric acid (R09223, EC 1.3.1.32). Catalysed by maleylacetate reductase: J3R84_10745, J3R84_27715.
- 5-Methylmaleylacetate => 2-Methyl-3-oxoadipate. 5-Methylmaleylacetate + NADH + H+ <=> 2-Methyl-3-oxoadipate + NAD+ (R09224, EC 1.3.1.32). Catalysed by maleylacetate reductase: J3R84_10745, J3R84_27715.

Other genes on the map:
- J3R84_27730: 6-chlorohydroxyquinol-1,2-dioxygenase [K04098; EC 1.13.11.37]
